One subsystem of AGORA2 Bacillus fordii DSM 16014, a genome-scale metabolic model of Bacillus fordii DSM 16014, version 2.01: 11 reactions and 12 genes.

- N6-(1,2-Dicarboxyethyl)-AMP ⇌ AMP + Fumarate in the cytosol. adenylsuccinate lyase (EC 4.3.2.2), encoded by 1121090.3.peg.361. Rhea 16856; KEGG R01083; MetaNetX MNXR95493.
- (S)-2-[5-Amino-1-(5-phospho-D-ribosyl)imidazole-4-carboxamido]succinate ⇌ 5-Amino-1-(5-Phospho-D-ribosyl)imidazole-4-carboxamide + Fumarate in the cytosol. adenylosuccinate lyase (EC 4.3.2.2), encoded by 1121090.3.peg.361. MetaNetX MNXR95494.
- 10-Formyltetrahydrofolate + 5-Amino-1-(5-Phospho-D-ribosyl)imidazole-4-carboxamide ⇌ 5-Formamido-1-(5-phospho-D-ribosyl)imidazole-4-carboxamide + 5,6,7,8-Tetrahydrofolate in the cytosol. Phosphoribosylaminoimidazolecarboxamide Formyltransferase (EC 2.1.2.3), encoded by 1121090.3.354_12.peg. Rhea 22195; KEGG R04560; MetaNetX MNXR95639.
- Water + IMP ⇌ 5-Formamido-1-(5-phospho-D-ribosyl)imidazole-4-carboxamide in the cytosol. IMP Cyclohydrolase (EC 2.1.2.3, 3.5.4.10), encoded by 1121090.3.354_12.peg. Rhea 18448; KEGG R01127; MetaNetX MNXR100783.
- L-glutamine + Water + 5-Phospho-alpha-D-ribose 1-diphosphate → L-glutamate + Diphosphate + 5-Phospho-beta-D-ribosylamine in the cytosol. Glutamine Phosphoribosyldiphosphate Amidotransferase (EC 2.4.2.14), encoded by 1121090.3.357.peg. Rhea 14908; KEGG R01072; MetaNetX MNXR100287.
- ATP + Glycine + 5-Phospho-beta-D-ribosylamine → ADP + N1-(5-Phospho-D-ribosyl)glycinamide + proton + hydrogenphosphate in the cytosol. phosphoribosylglycinamide synthetase (EC 6.3.4.13), encoded by 1121090.3.353.peg. MetaNetX MNXR69784.
- 10-Formyltetrahydrofolate + N1-(5-Phospho-D-ribosyl)glycinamide → N2-Formyl-N1-(5-phospho-D-ribosyl)glycinamide + proton + 5,6,7,8-Tetrahydrofolate in the cytosol. phosphoribosylglycinamide formyltransferase, irreversible (EC 2.1.2.2), encoded by 1121090.3.355_3.peg. MetaNetX MNXR2551.
- ATP + N2-Formyl-N1-(5-phospho-D-ribosyl)glycinamide + L-glutamine + Water → ADP + 2-(Formamido)-N1-(5-phospho-D-ribosyl)acetamidine + L-glutamate + proton + hydrogenphosphate in the cytosol. Phosphoribosylformylglycinamidine Synthase (EC 6.3.5.3), encoded by 1121090.3.358_5.peg or 1121090.3.359_6.peg or 1121090.3.360_7.peg. MetaNetX MNXR103165.
- ATP + 2-(Formamido)-N1-(5-phospho-D-ribosyl)acetamidine → ADP + 5-amino-1-(5-phospho-D-ribosyl)imidazole + 2 proton + hydrogenphosphate in the cytosol. phosphoribosylaminoimidazole synthase (EC 6.3.3.1), encoded by 1121090.3.356_8.peg. MetaNetX MNXR103157.
- 5-amino-1-(5-phospho-D-ribosyl)imidazole + ATP + Bicarbonate → 5-amino-1-(5-phospho-D-ribosyl)imidazole-4-carboxylate + ADP + proton + hydrogenphosphate in the cytosol. Phosphoribosylaminoimidazole carboxylase (EC 4.1.1.21), encoded by 1121090.3.362_9.peg or 1121090.3.363_22.peg. MetaNetX MNXR79878.
- 5-amino-1-(5-phospho-D-ribosyl)imidazole-4-carboxylate + L-aspartate + ATP → (S)-2-[5-Amino-1-(5-phospho-D-ribosyl)imidazole-4-carboxamido]succinate + ADP + proton + hydrogenphosphate in the cytosol. phosphoribosylaminoimidazolesuccinocarboxamide synthase (EC 6.3.2.6), encoded by 1121090.3.1812_10.peg. MetaNetX MNXR103158.

Subsystem: Purine synthesis